Molybdopterin biosynthesis in Bacillus swezeyi

Class: Cofactor biosynthesis. Proteins placed by automatic annotation (unreviewed entries).

Member: molybdopterin molybdotransferase (EC 2.10.1.1). Genes: BW143_11580 (A0A1R1RRN0)
  adenylyl-molybdopterin + molybdate = Mo-molybdopterin + AMP + H(+) [RHEA:35047]
Member: GTP 3',8-cyclase (EC 4.1.99.22). Genes: moaA (BW143_02915, A0A1R1S125)
  GTP + AH2 + S-adenosyl-L-methionine = (8S)-3',8-cyclo-7,8-dihydroguanosine 5'-triphosphate + 5'-deoxyadenosine + L-methionine + A + H(+) [RHEA:49576]
Member: cyclic pyranopterin monophosphate synthase (EC 4.6.1.17). Genes: moaC (BW143_01835, A0A1R1RM28)
  (8S)-3',8-cyclo-7,8-dihydroguanosine 5'-triphosphate = cyclic pyranopterin phosphate + diphosphate [RHEA:49580]
Other members. Genes: BW143_21060 (A0A1R1Q8R3)
